Organism: Pseudacidovorax intermedius. Proteins placed by automatic annotation (unreviewed entries).

Sub-pathway: pyridoxal 5'-phosphate from pyridoxine 5'-phosphate
Step 1 of 1: pyridoxal 5'-phosphate synthase (EC 1.4.3.5). Genes: pdxH (NS331_23730, A0A147GLY1), pdxH (DFR41_112112, A0A370F6K3)
  pyridoxine 5'-phosphate + O2 = pyridoxal 5'-phosphate + H2O2 [RHEA:15149]
  pyridoxamine 5'-phosphate + O2 + H2O = pyridoxal 5'-phosphate + H2O2 + NH4(+) [RHEA:15817]

Pathway: pyridoxal 5'-phosphate salvage (cofactor metabolism) in Pseudacidovorax intermedius.
